Organism: Acromyrmex charruanus. Proteins placed by automatic annotation (unreviewed entries).

Sub-pathway: (R)-lactate from methylglyoxal
Step 1 of 2: lactoylglutathione lyase (EC 4.4.1.5). Genes: Fib (G6Z76_0004533, A0A836G578)
  (R)-S-lactoylglutathione = methylglyoxal + glutathione [RHEA:19069]

Pathway: methylglyoxal degradation (secondary metabolite metabolism) in Acromyrmex charruanus.
